Organism: Oryza alta
Source: MapMan bin assignment (PLAZA 5.0)

Genes assigned to this bin (2):
- GWHGAZTO040979
- GWHGAZTO053498

MapMan bin: Protein homeostasis > ubiquitin-proteasome system > N-degron pathways > Pro/N-degron pathway > GID ubiquitination complex > deubiquitinase component (GID6/UBP14)
Identifier: 19.2.1.3.1.6
Parent bin: Protein homeostasis > ubiquitin-proteasome system > N-degron pathways > Pro/N-degron pathway > GID ubiquitination complex
